Organism: Polaribacter irgensii 23-P. Proteins placed by automatic annotation (unreviewed entries).

Sub-pathway: N(2)-acetyl-L-ornithine from L-glutamate
Step 2 of 4: acetylglutamate kinase (EC 2.7.2.8). Genes: argB (PI23P_12117, A4C1S6)
  N-acetyl-L-glutamate + ATP = N-acetyl-L-glutamyl 5-phosphate + ADP [RHEA:14629]
Step 3 of 4: N-acetyl-gamma-glutamyl-phosphate reductase (EC 1.2.1.38). Genes: argC (PI23P_12092, A4C1S1)
  N-acetyl-L-glutamate 5-semialdehyde + phosphate + NADP(+) = N-acetyl-L-glutamyl 5-phosphate + NADPH + H(+) [RHEA:21588]

Sub-pathway: carbamoyl phosphate from bicarbonate
Step 1 of 1: carbamoyl-phosphate synthase (glutamine-hydrolyzing) (EC 6.3.5.5). Genes: carA (PI23P_00480, A4C2W2)
  hydrogencarbonate + L-glutamine + 2 ATP + H2O = carbamoyl phosphate + L-glutamate + 2 ADP + phosphate + 2 H(+) [RHEA:18633]
  L-glutamine + H2O = L-glutamate + NH4(+) [RHEA:15889]

Sub-pathway: L-arginine from L-ornithine and carbamoyl phosphate
Step 3 of 3: argininosuccinate lyase (EC 4.3.2.1). Genes: argH (PI23P_12127, A4C1S8)
  2-(N(omega)-L-arginino)succinate = fumarate + L-arginine [RHEA:24020]

Not placed at a step:
Member: N-succinylornithine carbamoyltransferase (EC 2.1.3.11). Genes: argF' (PI23P_12112, A4C1S5)
  N(2)-succinyl-L-ornithine + carbamoyl phosphate = N(2)-succinyl-L-citrulline + phosphate + H(+) [RHEA:25884]
Other members. Genes: PI23P_12087 (A4C1S0)

Pathway: L-arginine biosynthesis (amino-acid biosynthesis) in Polaribacter irgensii 23-P.
